L-histidine biosynthesis in Roseivirga pacifica

Class: Amino-acid biosynthesis. Proteins placed by automatic annotation (unreviewed entries).

Sub-pathway: L-histidine from 5-phospho-alpha-D-ribose 1-diphosphate
Step 1 of 9: ATP phosphoribosyltransferase (EC 2.4.2.17). Genes: hisG (SAMN05216290_3618, A0A1I0RI88)
  1-(5-phospho-beta-D-ribosyl)-ATP + diphosphate = 5-phospho-alpha-D-ribose 1-diphosphate + ATP [RHEA:18473]
Step 3 of 9: phosphoribosyl-AMP cyclohydrolase (EC 3.5.4.19); phosphoribosyl-ATP diphosphatase (EC 3.6.1.31). Genes: hisI (SAMN05216290_3323, A0A1I0R9W2)
  1-(5-phospho-beta-D-ribosyl)-5'-AMP + H2O = 1-(5-phospho-beta-D-ribosyl)-5-[(5-phospho-beta-D-ribosylamino)methylideneamino]imidazole-4-carboxamide [RHEA:20049]
  1-(5-phospho-beta-D-ribosyl)-ATP + H2O = 1-(5-phospho-beta-D-ribosyl)-5'-AMP + diphosphate + H(+) [RHEA:22828]
Step 4 of 9: 1-(5-phosphoribosyl)-5-[(5-phosphoribosylamino)methylideneamino]imidazole-4-carboxamide isomerase (EC 5.3.1.16). Genes: hisA (SAMN05216290_0439, A0A1I0MK94), hisA (SAMN05216290_3325, A0A1I0RAJ1)
  1-(5-phospho-beta-D-ribosyl)-5-[(5-phospho-beta-D-ribosylamino)methylideneamino]imidazole-4-carboxamide = 5-[(5-phospho-1-deoxy-D-ribulos-1-ylimino)methylamino]-1-(5-phospho-beta-D-ribosyl)imidazole-4-carboxamide [RHEA:15469]
Step 5 of 9: imidazole glycerol-phosphate synthase (EC 4.3.2.10). Genes: hisF (SAMN05216290_3324, A0A1I0R9Y8)
  5-[(5-phospho-1-deoxy-D-ribulos-1-ylimino)methylamino]-1-(5-phospho-beta-D-ribosyl)imidazole-4-carboxamide + L-glutamine = D-erythro-1-(imidazol-4-yl)glycerol 3-phosphate + 5-amino-1-(5-phospho-beta-D-ribosyl)imidazole-4-carboxamide + L-glutamate + H(+) [RHEA:24793]
Step 5 of 9: imidazole glycerol-phosphate synthase (EC 4.3.2.10); glutaminase (EC 3.5.1.2). Genes: hisH (SAMN05216290_3326, A0A1I0RA01)
  5-[(5-phospho-1-deoxy-D-ribulos-1-ylimino)methylamino]-1-(5-phospho-beta-D-ribosyl)imidazole-4-carboxamide + L-glutamine = D-erythro-1-(imidazol-4-yl)glycerol 3-phosphate + 5-amino-1-(5-phospho-beta-D-ribosyl)imidazole-4-carboxamide + L-glutamate + H(+) [RHEA:24793]
  L-glutamine + H2O = L-glutamate + NH4(+) [RHEA:15889]
Step 6 of 9: imidazoleglycerol-phosphate dehydratase (EC 4.2.1.19); histidinol-phosphatase (EC 3.1.3.15). Genes: hisB (SAMN05216290_3615, A0A1I0RIA9)
  D-erythro-1-(imidazol-4-yl)glycerol 3-phosphate = 3-(imidazol-4-yl)-2-oxopropyl phosphate + H2O [RHEA:11040]
  L-histidinol phosphate + H2O = L-histidinol + phosphate [RHEA:14465]
Step 7 of 9: histidinol-phosphate transaminase (EC 2.6.1.9). Genes: hisC (SAMN05216290_3616, A0A1I0RIU2)
  L-histidinol phosphate + 2-oxoglutarate = 3-(imidazol-4-yl)-2-oxopropyl phosphate + L-glutamate [RHEA:23744]
Step 9 of 9: histidinol dehydrogenase (EC 1.1.1.23). Genes: hisD (SAMN05216290_3617, A0A1I0RIH7)
  L-histidinol + 2 NAD(+) + H2O = L-histidine + 2 NADH + 3 H(+) [RHEA:20641]
